Organism: Citrus clementina
Source: MapMan bin assignment (PLAZA 5.0)

Genes assigned to this bin (1):
- LOC18053808 (trafficking protein particle complex II-specific subunit 120 homolog)

MapMan bin: Vesicle trafficking > post-Golgi trafficking > vesicle tethering > TRAPP-II complex-specific components > component TRS120/VAN4
Identifier: 22.3.4.6.1
Parent bin: Vesicle trafficking > post-Golgi trafficking > vesicle tethering > TRAPP-II complex-specific components
